NADH dehydrogenase in Candidatus Bathyarchaeum

Genome GCA_020344315.1 (Other_Archaea); 4 of 15 orthologous groups present.

- NuoG, NADH dehydrogenase/NADH:ubiquinone oxidoreductase 75 kD subunit (chain G) (COG1034; EC 7.1.1.2): JSW14_01690 (UCC58656.1, 479 aa), JSW14_03955 (UCC59056.1, 154 aa), JSW14_08425 (UCC59232.1, 44 aa)
- NuoI, Formate hydrogenlyase subunit 6/NADH:ubiquinone oxidoreductase 23 kD subunit (chain I) (COG1143; EC 7.1.1.2): JSW14_01570 (UCC58635.1, 319 aa), JSW14_03950 (UCC59055.1, 617 aa), JSW14_04985 (UCC57736.1, 293 aa), JSW14_08420 (UCC58345.1, 367 aa)
- NuoF, NADH:ubiquinone oxidoreductase, NADH-binding 51 kD subunit (chain F) (COG1894; EC 7.1.1.2): JSW14_01685 (UCC58655.1, 643 aa), JSW14_03950 (UCC59055.1, 617 aa), JSW14_08420 (UCC58345.1, 367 aa), JSW14_08470 (UCC58353.1, 251 aa)
- NuoE, NADH:ubiquinone oxidoreductase 24 kD subunit (chain E) (COG1905; EC 7.1.1.2): JSW14_01680 (UCC58654.1, 150 aa), JSW14_03945 (UCC59054.1, 164 aa), JSW14_08465 (UCC58352.1, 132 aa)
Not found in this genome: NuoB (COG0377), NuoD (COG0649), NuoK (COG0713), NuoA (COG0838), NuoJ (COG0839), NuoC (COG0852), NuoH (COG1005), NuoN (COG1007), NuoM (COG1008), NuoL (COG1009), NDUFA12 (COG3761)
